External stimuli response > light > red/far red light > PHY-A translocation regulator (FHY1/FHL)
Zea mays, MapMan bin assignment (PLAZA 5.0)

Identifier: 26.1.1.2
Parent bin: External stimuli response > light > red/far red light

Genes assigned to this bin (1):
- LOC100191166 (uncharacterized LOC100191166)
